Organism: Candidatus Filomicrobium marinum strain Y, genome GCF_000981545.1 (Alphaproteobacteria); 10 of 14 orthologous groups of one pathway present.

- GlnS, Glutamyl-tRNA synthetase (COG0008; EC 6.1.1.17): YBN1229_RS03935 (WP_046476846.1, 305 aa), YBN1229_RS13120 (WP_046478866.1, 456 aa), YBN1229_RS13510 (WP_046478756.1, 480 aa)
- HemB, Delta-aminolevulinic acid dehydratase (porphobilinogen synthase) (COG0113; EC 4.2.1.24): YBN1229_RS11725 (WP_046479144.1, 349 aa)
- HemC, Porphobilinogen deaminase (COG0181; EC 2.5.1.61): YBN1229_RS05365 (WP_046477289.1, 312 aa)
- HemD, Uroporphyrinogen-III synthase (COG1587; EC 4.2.1.75): YBN1229_RS05360 (WP_046477288.1, 244 aa)
- HemE, Uroporphyrinogen-III decarboxylase (COG0407; EC 4.1.1.37): YBN1229_RS04830 (WP_046477135.1, 353 aa)
- HemF, Coproporphyrinogen III oxidase, oxygen-dependent (COG0408; EC 1.3.3.3): YBN1229_RS11000 (WP_046479249.1, 300 aa)
- HemN, Coproporphyrinogen III oxidase, SAM-dependent (COG0635; EC 1.3.98.3): YBN1229_RS03900 (WP_046476832.1, 405 aa)
- HemJ, Protoporphyrinogen oxidase HemJ (COG1981; EC 1.3.99.-): YBN1229_RS04825 (WP_082101019.1, 178 aa)
- HemH, Protoheme ferro-lyase (ferrochelatase) (COG0276; EC 4.99.1.1): YBN1229_RS10495 (WP_046480264.1, 353 aa)
- CysG2, Siroheme synthase (precorrin-2 oxidase/ferrochelatase domain) (COG1648; EC 1.3.1.76): YBN1229_RS04305 (WP_160298683.1, 488 aa), YBN1229_RS06745 (WP_046477536.1, 483 aa)
Not found in this genome: HemA (COG0373), HemL (COG0001), FldA (COG0716), HemY (COG1232)

Pathway or system: Heme biosynthesis.
